Polypeptide chain elongation in Thiosulfatimonas sediminis

Class: Protein biosynthesis. Proteins placed by automatic annotation (unreviewed entries).

Other members. Genes: efp_1 (THMIRHAS_11600, A0A6F8PUT0), efp_2 (THMIRHAS_19720, A0A6F8PWV4)
